TRNA-queuosine biosynthesis in Rhizobacter koreensis

Class: tRNA modification. Proteins placed by automatic annotation (unreviewed entries).

Member: preQ1 synthase (EC 1.7.1.13). Genes: queF (HQN59_18615, A0A7Y6NR29)
  7-aminomethyl-7-carbaguanine + 2 NADP(+) = 7-cyano-7-carbaguanine + 2 NADPH + 3 H(+) [RHEA:13409]
Member: tRNA-guanosine(34) preQ1 transglycosylase (EC 2.4.2.29). Genes: tgt (HQN59_00935, A0A7Y6NJG7)
  7-aminomethyl-7-carbaguanine + guanosine(34) in tRNA = 7-aminomethyl-7-carbaguanosine(34) in tRNA + guanine [RHEA:24104]
Member: S-adenosylmethionine:tRNA ribosyltransferase-isomerase (EC 2.4.99.17). Genes: queA (HQN59_00945, A0A7Y6NJI7)
  7-aminomethyl-7-carbaguanosine(34) in tRNA + S-adenosyl-L-methionine = epoxyqueuosine(34) in tRNA + adenine + L-methionine + 2 H(+) [RHEA:32155]
Member: epoxyqueuosine reductase (EC 1.17.99.6). Genes: queG (HQN59_09480, A0A7Y6NMR0)
  epoxyqueuosine(34) in tRNA + AH2 = queuosine(34) in tRNA + A + H2O [RHEA:32159]
